IMP biosynthesis via de novo pathway in Drosophila melanogaster

Class: Purine metabolism. Proteins placed by automatic annotation (unreviewed entries).

Sub-pathway: 5-amino-1-(5-phospho-D-ribosyl)imidazole from N(2)-formyl-N(1)-(5-phospho-D-ribosyl)glycinamide
Step 2 of 2: phosphoribosylformylglycinamidine cyclo-ligase (EC 6.3.3.1); phosphoribosylamine--glycine ligase (EC 6.3.4.13); phosphoribosylglycinamide formyltransferase 1 (EC 2.1.2.2). Genes: ade3-RA (F3YDH3)
  2-formamido-N(1)-(5-O-phospho-beta-D-ribosyl)acetamidine + ATP = 5-amino-1-(5-phospho-beta-D-ribosyl)imidazole + ADP + phosphate + H(+) [RHEA:23032]
  5-phospho-beta-D-ribosylamine + glycine + ATP = N(1)-(5-phospho-beta-D-ribosyl)glycinamide + ADP + phosphate + H(+) [RHEA:17453]
  N(1)-(5-phospho-beta-D-ribosyl)glycinamide + (6R)-10-formyltetrahydrofolate = N(2)-formyl-N(1)-(5-phospho-beta-D-ribosyl)glycinamide + (6S)-5,6,7,8-tetrahydrofolate + H(+) [RHEA:15053]

Sub-pathway: 5-amino-1-(5-phospho-D-ribosyl)imidazole-4-carboxamide from 5-amino-1-(5-phospho-D-ribosyl)imidazole-4-carboxylate
Step 2 of 2: adenylosuccinate lyase (EC 4.3.2.2). Genes: Adsl (CG3590, Q95SP9)
  N(6)-(1,2-dicarboxyethyl)-AMP = fumarate + AMP [RHEA:16853]
  (2S)-2-[5-amino-1-(5-phospho-beta-D-ribosyl)imidazole-4-carboxamido]succinate = 5-amino-1-(5-phospho-beta-D-ribosyl)imidazole-4-carboxamide + fumarate [RHEA:23920]
Step 2 of 2: adenylosuccinate lyase (EC 4.3.2.2). Genes: Adsl (CG3590, Q9VEP6)
  (2S)-2-[5-amino-1-(5-phospho-beta-D-ribosyl)imidazole-4-carboxamido]succinate = 5-amino-1-(5-phospho-beta-D-ribosyl)imidazole-4-carboxamide + fumarate [RHEA:23920]
  N(6)-(1,2-dicarboxyethyl)-AMP = fumarate + AMP [RHEA:16853]

Sub-pathway: IMP from 5-formamido-1-(5-phospho-D-ribosyl)imidazole-4-carboxamide
Step 1 of 1: IMP cyclohydrolase (EC 3.5.4.10); phosphoribosylaminoimidazolecarboxamide formyltransferase (EC 2.1.2.3). Genes: BEST:GH11240 (CG11089, Q9VC18)
  IMP + H2O = 5-formamido-1-(5-phospho-D-ribosyl)imidazole-4-carboxamide [RHEA:18445]
  (6R)-10-formyltetrahydrofolate + 5-amino-1-(5-phospho-beta-D-ribosyl)imidazole-4-carboxamide = 5-formamido-1-(5-phospho-D-ribosyl)imidazole-4-carboxamide + (6S)-5,6,7,8-tetrahydrofolate [RHEA:22192]
  10-formyldihydrofolate + 5-amino-1-(5-phospho-beta-D-ribosyl)imidazole-4-carboxamide = 5-formamido-1-(5-phospho-D-ribosyl)imidazole-4-carboxamide + 7,8-dihydrofolate [RHEA:59144]

Sub-pathway: N(1)-(5-phospho-D-ribosyl)glycinamide from 5-phospho-alpha-D-ribose 1-diphosphate
Step 1 of 2: amidophosphoribosyltransferase (EC 2.4.2.14). Genes: Prat2 (CG10078, Q967S0), Prat (CG2867, A0A0B4K6L4)
  5-phospho-beta-D-ribosylamine + L-glutamate + diphosphate = 5-phospho-alpha-D-ribose 1-diphosphate + L-glutamine + H2O [RHEA:14905]

Not placed at a step:
Other members. Genes: CG31628-RB (A8E751), CG3590-RA (B5RIS2), Paics (CG3989, F0JAN1), gart (K7Z4R2), CG11089 (Q6NN35), Prat2 (CG10078, Q7KU74)
